IMP biosynthesis via salvage pathway in Nitrolancea hollandica Lb

Class: Purine metabolism. Proteins placed by automatic annotation (unreviewed entries).

Sub-pathway: IMP from hypoxanthine
Step 1 of 1: hypoxanthine phosphoribosyltransferase (EC 2.4.2.8). Genes: hprT (NITHO_1160012, I4ECQ3)
  GMP + diphosphate = guanine + 5-phospho-alpha-D-ribose 1-diphosphate [RHEA:25424]
  IMP + diphosphate = hypoxanthine + 5-phospho-alpha-D-ribose 1-diphosphate [RHEA:17973]
